Pathway: Tyrosine metabolism - Parasedimentitalea psychrophila
KEGG pathway ppso00350
Organism: Parasedimentitalea psychrophila (Prokaryotes > Bacteria > Alphaproteobacteria > Parasedimentitalea)
Derived from the reference map by orthology, which does not show that the pathway is active here.
Class: Metabolism > Amino acid metabolism

[Tyrosine degradation, tyrosine => homogentisate (module M00044, partly present)]
1. L-Tyrosine <=> 3-(4-Hydroxyphenyl)pyruvate. L-Tyrosine + 2-Oxoglutarate <=> 3-(4-Hydroxyphenyl)pyruvate + L-Glutamate (R00734, EC 2.6.1.1, 2.6.1.9). Catalysed by aspartate aminotransferase: QPJ95_15505; aspartate aminotransferase: QPJ95_09400; histidinol-phosphate aminotransferase: hisC (QPJ95_11985), QPJ95_12835.
2. 3-(4-Hydroxyphenyl)pyruvate => Homogentisate. Reaction R02521. No gene is listed for this step.
3. Homogentisate => 4-Maleylacetoacetate. Homogentisate + Oxygen <=> 4-Maleylacetoacetate (R02519, EC 1.13.11.5). Catalysed by homogentisate 1,2-dioxygenase: hmgA (QPJ95_06325).
4. 4-Maleylacetoacetate <=> 4-Fumarylacetoacetate (R03181, EC 5.2.1.2). Catalysed by maleylacetoacetate isomerase: maiA (QPJ95_06365).
5. 4-Fumarylacetoacetate => Acetoacetate + Fumarate. Acetoacetate + Fumarate <=> 4-Fumarylacetoacetate + H2O (R01364, EC 3.7.1.2). Catalysed by fumarylacetoacetase: fahA (QPJ95_06335).

[Homoprotocatechuate degradation, homoprotocatechuate => 2-oxohept-3-enedioate (module M00533, partly present)]
1. 3,4-Dihydroxyphenylacetate <=> 2-Hydroxy-5-carboxymethylmuconate semialdehyde. 3,4-Dihydroxyphenylacetate + Oxygen <=> 2-Hydroxy-5-carboxymethylmuconate semialdehyde (R03303, EC 1.13.11.15). Catalysed by 3,4-dihydroxyphenylacetate 2,3-dioxygenase: hpaD (QPJ95_06730).
2. 2-Hydroxy-5-carboxymethylmuconate semialdehyde <=> 5-Carboxymethyl-2-hydroxymuconate. 2-Hydroxy-5-carboxymethylmuconate semialdehyde + NAD+ + H2O <=> 5-Carboxymethyl-2-hydroxymuconate + NADH + H+ (R04418, EC 1.1.1.312, 1.2.1.60). Catalysed by 5-carboxymethyl-2-hydroxymuconic-semialdehyde dehydrogenase: hpaE (QPJ95_06725); 2-hydroxy-4-carboxymuconate semialdehyde hemiacetal dehydrogenase: QPJ95_03935.
3. 5-Carboxymethyl-2-hydroxymuconate <=> 5-Carboxy-2-oxohept-3-enedioate (R04379, EC 5.3.3.10). Catalysed by 5-carboxymethyl-2-hydroxymuconate isomerase: QPJ95_06720.
4. 5-Carboxy-2-oxohept-3-enedioate => 2-Hydroxyhepta-2,4-dienedioate. Reaction R04380. No gene is listed for this step.
5. 2-Hydroxyhepta-2,4-dienedioate <=> 2-Oxohept-3-enedioate. Reaction R04134. No gene is listed for this step.

[Further reactions]
  3,4-Dihydroxy-L-phenylalanine => Dopamine. 3,4-Dihydroxy-L-phenylalanine <=> Dopamine + CO2 (R02080, EC 4.1.1.28). Catalysed by aromatic-L-amino-acid/L-tryptophan decarboxylase: QPJ95_06735, QPJ95_15470.
  L-Tyrosine => Tyramine. L-Tyrosine <=> Tyramine + CO2 (R00736, EC 4.1.1.28). Catalysed by aromatic-L-amino-acid/L-tryptophan decarboxylase: QPJ95_06735, QPJ95_15470.
  3-Fumarylpyruvate => Pyruvate + Fumarate. 3-Fumarylpyruvate + H2O <=> Fumarate + Pyruvate (R01085, EC 3.7.1.20). Catalysed by fumarylpyruvate hydrolase: QPJ95_08495.
  4-Hydroxyphenylacetate => 3,4-Dihydroxyphenylacetate. 4-Hydroxyphenylacetate + Oxygen + NADH + H+ <=> 3,4-Dihydroxyphenylacetate + NAD+ + H2O (R02698, EC 1.14.14.9). Catalysed by 4-hydroxyphenylacetate 3-monooxygenase: QPJ95_19420.
  2-Hydroxy-5-carboxymethylmuconate semialdehyde <=> 5-Carboxymethyl-2-hydroxymuconate. 2-Hydroxy-5-carboxymethylmuconate semialdehyde + NADP+ + H2O <=> 5-Carboxymethyl-2-hydroxymuconate + NADPH + H+ (R04419, EC 1.1.1.312). Catalysed by 2-hydroxy-4-carboxymuconate semialdehyde hemiacetal dehydrogenase: QPJ95_03935.
  2-Hydroxyhepta-2,4-dienedioate => 2,4-Dihydroxyhept-2-enedioate. 2-Hydroxyhepta-2,4-dienedioate + H2O <=> 2,4-Dihydroxyhept-2-enedioate (R06897, EC 4.2.1.-). Catalysed by 2-oxo-hept-3-ene-1,7-dioate hydratase: hpaH (QPJ95_06745).
  2,4-Dihydroxyhept-2-enedioate => Succinate semialdehyde. Succinate semialdehyde + Pyruvate <=> 2,4-Dihydroxyhept-2-enedioate (R01647, EC 4.1.2.52). Catalysed by 4-hydroxy-2-oxoheptanedioate aldolase: QPJ95_06750.
  Succinate semialdehyde => Succinate. Succinate semialdehyde + NAD+ + H2O <=> Succinate + NADH + H+ (R00713, EC 1.2.1.16). Catalysed by succinate-semialdehyde dehydrogenase / glutarate-semialdehyde dehydrogenase: QPJ95_05230, QPJ95_06440.
  Succinate semialdehyde => Succinate. Succinate semialdehyde + NADP+ + H2O <=> Succinate + NADPH + H+ (R00714, EC 1.2.1.16, 1.2.1.79). Catalysed by succinate-semialdehyde dehydrogenase / glutarate-semialdehyde dehydrogenase: QPJ95_05230, QPJ95_06440.
  2-Oxohept-3-enedioate => 2,4-Dihydroxyhept-2-enedioate. 2-Oxohept-3-enedioate + H2O <=> 2,4-Dihydroxyhept-2-enedioate (R04132, EC 4.2.1.-). Catalysed by 2-oxo-hept-3-ene-1,7-dioate hydratase: hpaH.
  3-Hydroxyphenylacetate => 3,4-Dihydroxyphenylacetate. 3-Hydroxyphenylacetate + Oxygen + NADH + H+ <=> 3,4-Dihydroxyphenylacetate + NAD+ + H2O (R03299, EC 1.14.14.9). Catalysed by 4-hydroxyphenylacetate 3-monooxygenase: QPJ95_19420.
  3,4-Dihydroxyphenylethyleneglycol <=> 3,4-Dihydroxymandelaldehyde. 3,4-Dihydroxyphenylethyleneglycol + NAD+ <=> 3,4-Dihydroxymandelaldehyde + NADH + H+ (R04880, EC 1.1.1.1). Catalysed by S-(hydroxymethyl)glutathione dehydrogenase / alcohol dehydrogenase: QPJ95_11495.
